TCA cycle in Aerosticca soli Dysh456

Genome GCF_003967035.1 (Gammaproteobacteria); 13 of 16 orthologous groups present.

- GltA, Citrate synthase (COG0372; EC 2.3.3.16): ALSL_RS03255 (WP_126536380.1, 431 aa), ALSL_RS08245 (WP_126538177.1, 382 aa)
  oxaloacetate + acetyl-CoA + H2O = citrate + CoA + H(+)
- AcnA, Aconitase A (COG1048; EC 4.2.1.3): ALSL_RS10790 (WP_126539052.1, 900 aa)
  citrate = D-threo-isocitrate
- IcdM, Isocitrate dehydrogenase (COG2838; EC 1.1.1.42): ALSL_RS00605 (WP_126535679.1, 742 aa)
  D-threo-isocitrate + NADP(+) = 2-oxoglutarate + CO2 + NADPH
- LeuB, Isocitrate dehydrogenase (COG0473; EC 1.1.1.42): ALSL_RS01600 (WP_126536026.1, 365 aa), ALSL_RS06745 (WP_126537656.1, 339 aa)
  D-threo-isocitrate + NADP(+) = 2-oxoglutarate + CO2 + NADPH
- SucA, 2-oxoglutarate dehydrogenase complex, dehydrogenase (E1) component (COG0567; EC 1.2.4.2): ALSL_RS03110 (WP_126536328.1, 944 aa)
  N(6)-[(R)-lipoyl]-L-lysyl-[protein] + 2-oxoglutarate + H(+) = N(6)-[(R)-S(8)-succinyldihydrolipoyl]-L-lysyl-[protein] + CO2
- SucD, Succinyl-CoA synthetase, alpha subunit (COG0074; EC 6.2.1.5): ALSL_RS11460 (WP_126539289.1, 290 aa)
  succinate + ATP + CoA = succinyl-CoA + ADP + phosphate
- SucC, Succinyl-CoA synthetase, beta subunit (COG0045; EC 6.2.1.5): ALSL_RS11465 (WP_126539291.1, 386 aa)
  succinate + ATP + CoA = succinyl-CoA + ADP + phosphate
- SdhA, Succinate dehydrogenase, flavoprotein subunit (COG1053; EC 1.3.5.1): ALSL_RS09510 (WP_126538640.1, 595 aa)
  a quinone + succinate = fumarate + a quinol
- SdhB/FrdB, Succinate dehydrogenase, Fe-S protein subunit (COG0479; EC 1.3.5.1): ALSL_RS09505 (WP_126538638.1, 262 aa)
  a quinone + succinate = fumarate + a quinol
- TtdA, Fumarate hydratase class I, N-terminal domain (COG1951; EC 4.2.1.2): ALSL_RS03755 (WP_126536565.1, 505 aa)
  (S)-malate = fumarate + H2O
- FumA, Fumarate hydratase class I, C-terminal domain (COG1838; EC 4.2.1.2): ALSL_RS03755 (WP_126536565.1, 505 aa)
  (S)-malate = fumarate + H2O
- FumC, Fumarase hydratase, class II (COG0114; EC 4.2.1.2): ALSL_RS03170 (WP_126536352.1, 465 aa)
  (S)-malate = fumarate + H2O
- Mdh, Malate dehydrogenase (COG0039; EC 1.1.1.37): ALSL_RS08115 (WP_126538131.1, 327 aa)
  (S)-malate + NAD(+) = oxaloacetate + NADH + H(+)
Not found in this genome: AcnB (COG1049), Icd (COG0538), AllD (COG2055)
